Organism: Nitrincola nitratireducens. Proteins placed by automatic annotation (unreviewed entries).

Sub-pathway: spermidine from putrescine
Step 1 of 1: spermidine synthase (EC 2.5.1.16). Genes: speE (D791_03147, W9URY7)
  S-adenosyl 3-(methylsulfanyl)propylamine + putrescine = S-methyl-5'-thioadenosine + spermidine + H(+) [RHEA:12721]

Pathway: spermidine biosynthesis (amine and polyamine biosynthesis) in Nitrincola nitratireducens.
